Phytohormone action > ethylene > perception and signal transduction > EIN2-stabilizing factor (MHZ3)
Lotus japonicus, MapMan bin assignment (PLAZA 5.0)

Identifier: 11.5.2.7
Parent bin: Phytohormone action > ethylene > perception and signal transduction

Genes assigned to this bin (1):
- Lj5g0021582
